Organism: Alkalicoccus daliensis. Proteins placed by automatic annotation (unreviewed entries).

Sub-pathway: L-glutamate 5-semialdehyde from L-glutamate
Step 1 of 2: glutamate 5-kinase (EC 2.7.2.11). Genes: proB (SAMN04488053_101506, A0A1H0AIV9)
  L-glutamate + ATP = L-glutamyl 5-phosphate + ADP [RHEA:14877]
Step 2 of 2: glutamate-5-semialdehyde dehydrogenase (EC 1.2.1.41). Genes: proA (SAMN04488053_101507, A0A1H0AJB8)
  L-glutamate 5-semialdehyde + phosphate + NADP(+) = L-glutamyl 5-phosphate + NADPH + H(+) [RHEA:19541]

Sub-pathway: L-glutamate 5-semialdehyde from L-ornithine
Step 1 of 1: ornithine aminotransferase (EC 2.6.1.13). Genes: rocD (SAMN04488053_10467, A0A1H0EU15)
  a 2-oxocarboxylate + L-ornithine = L-glutamate 5-semialdehyde + an L-alpha-amino acid [RHEA:13877]

Sub-pathway: L-proline from L-glutamate 5-semialdehyde
Step 1 of 1: pyrroline-5-carboxylate reductase (EC 1.5.1.2). Genes: proC (SAMN04488053_101713, A0A1H0B1F4)
  L-proline + NAD(+) = (S)-1-pyrroline-5-carboxylate + NADH + 2 H(+) [RHEA:14105]
  L-proline + NADP(+) = (S)-1-pyrroline-5-carboxylate + NADPH + 2 H(+) [RHEA:14109]
Step 1 of 1: pyrroline-5-carboxylate reductase (EC 1.5.1.2). Genes: proC (SAMN04488053_107138, A0A1H0H1N5)
  L-proline + NADP(+) = (S)-1-pyrroline-5-carboxylate + NADPH + 2 H(+) [RHEA:14109]
  L-proline + NAD(+) = (S)-1-pyrroline-5-carboxylate + NADH + 2 H(+) [RHEA:14105]

Pathway: L-proline biosynthesis (amino-acid biosynthesis) in Alkalicoccus daliensis.
